xyloglucan biosynthesis

Organism: Chromochloris zofingiensis
Source: CzofingiensisCyc enzyme list, placed on PMN pathways by enzyme name (computationally predicted pathway/genome database)

Identifier: PWY-5936
Pathway class: Polysaccharide Biosynthesis
Evidence in the reference record: experimental
References: PMID 17011813, 12837954, 12032363

Summary (from the reference record of this pathway):
General Background Xyloglucan is the major component of the hemicellulose in cell walls of dicotyledon type I and non-graminaceous monocotyledons plants. It also exists in some seeds of trees growing in the tropical zone. Xyloglucan interacts with cellulose microfibrils via hydrogen bonds to form a structural network that is assumed to play a key role in cell wall integrity. Cross-linking between the xyloglucan chains is a major factor in the stability of the resulting three-dimensional matrix. Xyloglucan has a backbone of β-1,4-linked glucose residues, most of which are substituted in C-6 by α-D-xylosyl residues [PMID 8252539]. Some of the xylosyl residues are further substituted by (1,2)-β-D-galactosyl residues, and some of the galactosyl residues are capped by (1,2)-α-L-fucose [PMID 12837954, 17011813]. A common terminology uses G for basic non-substituted glucosyl units within a xylosylglycan, X for glucose residues substituted by α-D-xylose, L for glucose residues substituted by α-D-xylose and β-D-galactose, and F for glucose residues substituted by α-D-xylose, β-D-galactose and α-L-fucose. Fucosyl residues are typically absent from seed xyloglucans but present on the xyloglucans in the vegatative portions of the same plant. Most xylosylglucans consist of repeating heptasaccharide XXXG units. The average molecular weight of xyloglucan is more than 50 000. About This Pathway The biosynthesis of xyloglucan is still not well understood. It is well established that xyloglucan is assembled within Golgi stacks and transported in Golgi-derived vesicles to the cell wall. The glucan synthase that is involved in xyloglucan synthesis is likely encoded by AT3G28180 gene, characterized from Nasturtium and Arabidopsis [PMID 17488821]. Three xyloglucan 6-xylosyltransferase enzymes that catalyze the transfer of xylose from UDP-α-D-xylose onto β(1,4)-linked glucan chains have been reported from Arabidopsis thaliana [PMID 12032363, 16982611, 18557833]. Two of the enzymes (AT3G62720 and AT4G02500) were shown to preferentially add one xylose to unsubstituted glucans at the second position from the non-reducing end. When using cellohexaose (GGGGGG), the preferred substrate, the enzymes produced mostly GGXGGG, with GGXXGG also formed after long incubations with a high substrate ratio [PMID 16982611]. While the activity of the third enzyme, AT1G74380, has not been well characterized, it has been shown that a mutant lacking it shows a reduced xyloglucan content [PMID 18557833]. A xyloglucan galactosyltransferase (AT2G20370) that attaches an α-L-D-galactose residue specifically to the third xylose residue within the XXXG core structure has been reported from Arabidopsis [PMID 12837954]. Other galactosyltransferases may be necessary for galactosylation of other opsitions [PMID 15020758]. Finally, the Arabidopsis xyloglucan α-1,2-fucosyltransferase (AT2G03220) that attaches an α-L-fucose residue to the third xylose residue within the XXXG core structure has been identified and characterized [PMID 11854459].

Reaction steps:
1. UDP-α-D-glucose + a 1,4-β-D-glucan => a 1,4-β-D-glucan + UDP (EC 2.4.1.168; RXN-12419)
   no enzyme is linked to this step in the database
2. a 1,4-β-D-glucan + UDP-α-D-xylose => a GXGG xylogulcan + UDP (EC 2.4.2.39; RXN-9461)
   enzyme: xyloglucan 6-xylosyltransferase, encoded by UNPLg00673
3. a GXGG xylogulcan + 2 UDP-α-D-xylose => an XXXG xylogulcan + 2 UDP + 2 H+ (EC 2.4.2.39; RXN-12415)
   enzyme: xyloglucan 6-xylosyltransferase, encoded by UNPLg00673
4. UDP-α-D-galactose + an XXXG xylogulcan => an XXLG xylogulcan + UDP (RXN-9462)
   no enzyme is linked to this step in the database
5. UDP-α-D-galactose + an XXLG xylogulcan => an XLLG xylogulcan + UDP (RXN-12418)
   no enzyme is linked to this step in the database
6. GDP-β-L-fucose + an XLLG xylogulcan => an XLFG xylogulcan + GDP + H+ (EC 2.4.1; RXN-9463)
   no enzyme is linked to this step in the database

Genes (1): UNPLg00673
